A KEGG organism pathway
Organism: Daphnia magna (water flea) (Eukaryotes > Animals > other Arthropods > Crustaceans)
Derived from the reference map by orthology, which does not show that the pathway is active here.

## Reaction sequence 1
Step 1: Palmitoyl-CoA => trans-Hexadec-2-enoyl-CoA. Palmitoyl-CoA + FAD <=> trans-Hexadec-2-enoyl-CoA + FADH2 (R01279, EC 1.3.8.7, 1.3.8.8, 1.3.8.9). Catalysed by acyl-CoA dehydrogenase: Mcad (116926176), 116927374; long-chain-acyl-CoA dehydrogenase: 116923550; very long chain acyl-CoA dehydrogenase: Acadvl (116922047).
Step 2: trans-Hexadec-2-enoyl-CoA <=> (S)-3-Hydroxyhexadecanoyl-CoA. (S)-3-Hydroxyhexadecanoyl-CoA <=> trans-Hexadec-2-enoyl-CoA + H2O (R04738, EC 4.2.1.17). Catalysed by enoyl-CoA hydratase: Echs1 (116927311); enoyl-CoA hydratase / long-chain 3-hydroxyacyl-CoA dehydrogenase: 116935944, 123477457.
Step 3: (S)-3-Hydroxyhexadecanoyl-CoA <=> 3-Oxopalmitoyl-CoA. (S)-3-Hydroxyhexadecanoyl-CoA + NAD+ <=> 3-Oxopalmitoyl-CoA + NADH + H+ (R04737, EC 1.1.1.211, 1.1.1.35). Catalysed by 3-hydroxyacyl-CoA dehydrogenase: 116920848; enoyl-CoA hydratase / long-chain 3-hydroxyacyl-CoA dehydrogenase: 116935944, 123477457.
Step 4: 3-Oxopalmitoyl-CoA <=> Tetradecanoyl-CoA + Acetyl-CoA. Tetradecanoyl-CoA + Acetyl-CoA <=> CoA + 3-Oxopalmitoyl-CoA (R03991, EC 2.3.1.16). Catalysed by acetyl-CoA acyltransferase 2: 116923473, 123472519; acetyl-CoA acyltransferase: Mtpbeta (116915735).
Step 5: Tetradecanoyl-CoA => trans-Tetradec-2-enoyl-CoA. Tetradecanoyl-CoA + FAD <=> trans-Tetradec-2-enoyl-CoA + FADH2 (R03990, EC 1.3.8.7, 1.3.8.8, 1.3.8.9). Catalysed by acyl-CoA dehydrogenase: Mcad, 116927374; long-chain-acyl-CoA dehydrogenase: 116923550; very long chain acyl-CoA dehydrogenase: Acadvl.
Step 6: trans-Tetradec-2-enoyl-CoA <=> (S)-3-Hydroxytetradecanoyl-CoA. (S)-3-Hydroxytetradecanoyl-CoA <=> trans-Tetradec-2-enoyl-CoA + H2O (R04740, EC 4.2.1.17). Catalysed by enoyl-CoA hydratase: Echs1; enoyl-CoA hydratase / long-chain 3-hydroxyacyl-CoA dehydrogenase: 116935944, 123477457.
Step 7: (S)-3-Hydroxytetradecanoyl-CoA <=> 3-Oxotetradecanoyl-CoA. (S)-3-Hydroxytetradecanoyl-CoA + NAD+ <=> 3-Oxotetradecanoyl-CoA + NADH (R04739, EC 1.1.1.211, 1.1.1.35). Catalysed by 3-hydroxyacyl-CoA dehydrogenase: 116920848; enoyl-CoA hydratase / long-chain 3-hydroxyacyl-CoA dehydrogenase: 116935944, 123477457.
Step 8: 3-Oxotetradecanoyl-CoA <=> Lauroyl-CoA + Acetyl-CoA. Lauroyl-CoA + Acetyl-CoA <=> CoA + 3-Oxotetradecanoyl-CoA (R03858, EC 2.3.1.16). Catalysed by acetyl-CoA acyltransferase 2: 116923473, 123472519; acetyl-CoA acyltransferase: Mtpbeta.
Step 9: Lauroyl-CoA => 2-trans-Dodecenoyl-CoA. Lauroyl-CoA + FAD <=> 2-trans-Dodecenoyl-CoA + FADH2 (R03857, EC 1.3.8.7, 1.3.8.8). Catalysed by acyl-CoA dehydrogenase: Mcad, 116927374; long-chain-acyl-CoA dehydrogenase: 116923550.
Step 10: 2-trans-Dodecenoyl-CoA <=> (S)-3-Hydroxydodecanoyl-CoA. (S)-3-Hydroxydodecanoyl-CoA <=> 2-trans-Dodecenoyl-CoA + H2O (R04170, EC 4.2.1.17). Catalysed by enoyl-CoA hydratase: Echs1; enoyl-CoA hydratase / long-chain 3-hydroxyacyl-CoA dehydrogenase: 116935944, 123477457.
Step 11: (S)-3-Hydroxydodecanoyl-CoA <=> 3-Oxododecanoyl-CoA. (S)-3-Hydroxydodecanoyl-CoA + NAD+ <=> 3-Oxododecanoyl-CoA + NADH + H+ (R04741, EC 1.1.1.211, 1.1.1.35). Catalysed by 3-hydroxyacyl-CoA dehydrogenase: 116920848; enoyl-CoA hydratase / long-chain 3-hydroxyacyl-CoA dehydrogenase: 116935944, 123477457.
Step 12: 3-Oxododecanoyl-CoA <=> Decanoyl-CoA + Acetyl-CoA. Decanoyl-CoA + Acetyl-CoA <=> CoA + 3-Oxododecanoyl-CoA (R04742, EC 2.3.1.16). Catalysed by acetyl-CoA acyltransferase 2: 116923473, 123472519; acetyl-CoA acyltransferase: Mtpbeta.
Step 13: Decanoyl-CoA => trans-Dec-2-enoyl-CoA. Decanoyl-CoA + FAD <=> trans-Dec-2-enoyl-CoA + FADH2 (R04754, EC 1.3.8.7, 1.3.8.8). Catalysed by acyl-CoA dehydrogenase: Mcad, 116927374; long-chain-acyl-CoA dehydrogenase: 116923550.
Step 14: trans-Dec-2-enoyl-CoA <=> (S)-Hydroxydecanoyl-CoA. (S)-Hydroxydecanoyl-CoA <=> trans-Dec-2-enoyl-CoA + H2O (R04744, EC 4.2.1.17). Catalysed by enoyl-CoA hydratase: Echs1; enoyl-CoA hydratase / long-chain 3-hydroxyacyl-CoA dehydrogenase: 116935944, 123477457.
Step 15: (S)-Hydroxydecanoyl-CoA <=> 3-Oxodecanoyl-CoA. (S)-Hydroxydecanoyl-CoA + NAD+ <=> 3-Oxodecanoyl-CoA + NADH + H+ (R04743, EC 1.1.1.211, 1.1.1.35). Catalysed by 3-hydroxyacyl-CoA dehydrogenase: 116920848; enoyl-CoA hydratase / long-chain 3-hydroxyacyl-CoA dehydrogenase: 116935944, 123477457.
Step 16: 3-Oxodecanoyl-CoA <=> Octanoyl-CoA + Acetyl-CoA. Octanoyl-CoA + Acetyl-CoA <=> CoA + 3-Oxodecanoyl-CoA (R03778, EC 2.3.1.16). Catalysed by acetyl-CoA acyltransferase 2: 116923473, 123472519; acetyl-CoA acyltransferase: Mtpbeta.
Step 17: Octanoyl-CoA => trans-Oct-2-enoyl-CoA. Octanoyl-CoA + FAD <=> trans-Oct-2-enoyl-CoA + FADH2 (R03777, EC 1.3.8.7, 1.3.8.8). Catalysed by acyl-CoA dehydrogenase: Mcad, 116927374; long-chain-acyl-CoA dehydrogenase: 116923550.
Step 18: trans-Oct-2-enoyl-CoA <=> (S)-3-Hydroxyoctanoyl-CoA. (S)-3-Hydroxyoctanoyl-CoA <=> trans-Oct-2-enoyl-CoA + H2O (R04746, EC 4.2.1.17). Catalysed by enoyl-CoA hydratase: Echs1; enoyl-CoA hydratase / long-chain 3-hydroxyacyl-CoA dehydrogenase: 116935944, 123477457.
Step 19: (S)-3-Hydroxyoctanoyl-CoA <=> 3-Oxooctanoyl-CoA. (S)-3-Hydroxyoctanoyl-CoA + NAD+ <=> 3-Oxooctanoyl-CoA + NADH + H+ (R04745, EC 1.1.1.211, 1.1.1.35). Catalysed by 3-hydroxyacyl-CoA dehydrogenase: 116920848; enoyl-CoA hydratase / long-chain 3-hydroxyacyl-CoA dehydrogenase: 116935944, 123477457.
Step 20: 3-Oxooctanoyl-CoA <=> Hexanoyl-CoA + Acetyl-CoA. Hexanoyl-CoA + Acetyl-CoA <=> CoA + 3-Oxooctanoyl-CoA (R04747, EC 2.3.1.16). Catalysed by acetyl-CoA acyltransferase 2: 116923473, 123472519; acetyl-CoA acyltransferase: Mtpbeta.
Step 21: Hexanoyl-CoA => trans-Hex-2-enoyl-CoA. Hexanoyl-CoA + FAD <=> trans-Hex-2-enoyl-CoA + FADH2 (R04751, EC 1.3.8.1, 1.3.8.5, 1.3.8.7, 1.3.8.8). Catalysed by butyryl-CoA dehydrogenase: Arc42 (116921287); acyl-CoA dehydrogenase: Mcad, 116927374; long-chain-acyl-CoA dehydrogenase: 116923550; short-chain 2-methylacyl-CoA dehydrogenase: 116927994.
Step 22: trans-Hex-2-enoyl-CoA <=> (S)-Hydroxyhexanoyl-CoA. (S)-Hydroxyhexanoyl-CoA <=> trans-Hex-2-enoyl-CoA + H2O (R04749, EC 4.2.1.17). Catalysed by enoyl-CoA hydratase: Echs1; enoyl-CoA hydratase / long-chain 3-hydroxyacyl-CoA dehydrogenase: 116935944, 123477457.
Step 23: (S)-Hydroxyhexanoyl-CoA <=> 3-Oxohexanoyl-CoA. (S)-Hydroxyhexanoyl-CoA + NAD+ <=> 3-Oxohexanoyl-CoA + NADH + H+ (R04748, EC 1.1.1.211, 1.1.1.35). Catalysed by 3-hydroxyacyl-CoA dehydrogenase: 116920848; enoyl-CoA hydratase / long-chain 3-hydroxyacyl-CoA dehydrogenase: 116935944, 123477457.
Step 24: 3-Oxohexanoyl-CoA <=> Butanoyl-CoA + Acetyl-CoA. Acetyl-CoA + Butanoyl-CoA <=> CoA + 3-Oxohexanoyl-CoA (R01177, EC 2.3.1.16, 2.3.1.9). Catalysed by acetyl-CoA C-acetyltransferase: Acat1 (116924792), Acat2 (116928103); acetyl-CoA acyltransferase 2: 116923473, 123472519; acetyl-CoA acyltransferase: Mtpbeta.
Step 25: Butanoyl-CoA => Crotonoyl-CoA. Butanoyl-CoA + FAD <=> FADH2 + Crotonoyl-CoA (R01175, EC 1.3.8.1, 1.3.8.7). Catalysed by butyryl-CoA dehydrogenase: Arc42; acyl-CoA dehydrogenase: Mcad, 116927374; short-chain 2-methylacyl-CoA dehydrogenase: 116927994.
Step 26: Crotonoyl-CoA <=> (S)-3-Hydroxybutanoyl-CoA. (S)-3-Hydroxybutanoyl-CoA <=> Crotonoyl-CoA + H2O (R03026, EC 4.2.1.17). Catalysed by enoyl-CoA hydratase: Echs1; enoyl-CoA hydratase / long-chain 3-hydroxyacyl-CoA dehydrogenase: 116935944, 123477457.
Step 27: (S)-3-Hydroxybutanoyl-CoA <=> Acetoacetyl-CoA. (S)-3-Hydroxybutanoyl-CoA + NAD+ <=> Acetoacetyl-CoA + NADH + H+ (R01975, EC 1.1.1.35). Catalysed by 3-hydroxyacyl-CoA dehydrogenase: 116920848.
Step 28: Acetoacetyl-CoA <=> Acetyl-CoA. 2 Acetyl-CoA <=> CoA + Acetoacetyl-CoA (R00238, EC 2.3.1.16, 2.3.1.9). Catalysed by acetyl-CoA C-acetyltransferase: Acat1, Acat2; acetyl-CoA acyltransferase 2: 116923473, 123472519; acetyl-CoA acyltransferase: Mtpbeta.

## Further reactions
Hexadecanoic acid <=> Palmitoyl-CoA. ATP + Hexadecanoic acid + CoA <=> AMP + Palmitoyl-CoA + Diphosphate (R01280, EC 6.2.1.3). Catalysed by long-chain-fatty-acid---CoA ligase: 116925897, 116929305, 116929306, 116929308, 116929844, 116931917, 116933479; long-chain-fatty-acid---CoA ligase: 116918610.
L-Palmitoylcarnitine => Palmitoyl-CoA. Palmitoyl-CoA + L-Carnitine <=> CoA + L-Palmitoylcarnitine (R01923, EC 2.3.1.21). Catalysed by carnitine O-palmitoyltransferase 1, liver isoform: whd (116922132); carnitine O-palmitoyltransferase 2: CPT2 (116930955).
Glutaryl-CoA => Crotonoyl-CoA. Glutaryl-CoA + FAD <=> FADH2 + Crotonoyl-CoA + CO2 (R02487, EC 1.3.8.6). Catalysed by glutaryl-CoA dehydrogenase: 116927958.
cis,cis-3,6-Dodecadienoyl-CoA <=> trans,cis-Lauro-2,6-dienoyl-CoA (R04756, EC 5.3.3.8). Catalysed by Delta3-Delta2-enoyl-CoA isomerase: 116924364; Delta3-Delta2-enoyl-CoA isomerase: 116918234, 116919430.
Primary alcohol <=> Aldehyde. Primary alcohol + NAD+ <=> Aldehyde + NADH + H+ (R00623, EC 1.1.1.1). Catalysed by S-(hydroxymethyl)glutathione dehydrogenase / alcohol dehydrogenase: Fdh (116925441).
Aldehyde <=> Fatty acid. Aldehyde + NAD+ + H2O <=> Fatty acid + NADH + H+ (R00631, EC 1.2.1.3). Catalysed by aldehyde dehydrogenase (NAD+): 116921253, Aldh (116922824), 116931188, 116932326, 116932752; aldehyde dehydrogenase family 9 member A1: 116918997; aldehyde dehydrogenase family 7 member A1: Aldh7A1 (116923820).

## Other genes on the map
Acox3 (116915377): peroxisomal acyl-coenzyme
ACOX1 (116919064): probable peroxisomal acyl-coenzyme
116919439: probable peroxisomal acyl-coenzyme

This pathway is Fatty acid degradation - Daphnia magna (water flea).
KEGG pathway dmk00071
Class: Metabolism > Lipid metabolism

## Modules complete in this genome
beta-Oxidation, acyl-CoA synthesis (M00086)
beta-Oxidation (M00087)
